L-cysteine biosynthesis in Mesorhizobium erdmanii

Class: Amino-acid biosynthesis. Proteins placed by automatic annotation (unreviewed entries).

Sub-pathway: L-cysteine from L-serine
Step 1 of 2: serine O-acetyltransferase (EC 2.3.1.30). Genes: cysE (EB233_20925, A0A6M7UNM5)
  L-serine + acetyl-CoA = O-acetyl-L-serine + CoA [RHEA:24560]
